MapMan bin: RNA biosynthesis > transcriptional regulation > transcription factor (LFY)
Species: Oryza sativa Kitaake
Database: MapMan bin assignment (PLAZA 5.0)
Identifier: 15.5.38
Parent bin: RNA biosynthesis > transcriptional regulation

Genes assigned to this bin (1):
- OsKitaake04g247500
